EMBL GEMs Thermoanaerobacter uzonensis DSM 18761: Histidine metabolism
Organism: Thermoanaerobacter uzonensis DSM 18761
12 reactions and 12 genes.
The model file names no subsystems; reactions are grouped by the subsystem or pathway that their identifiers have in BiGG, VMH, KEGG or MetaCyc, so a group may be only a fragment of its pathway.

1. 1-(5-phosphoribosyl)-5-[(5-phosphoribosylamino)methylideneamino)imidazole-4-carboxamide isomerase (PRMICI), EC 5.3.1.16
   1-(5-Phosphoribosyl)-5-[(5-phosphoribosylamino)methylideneamino]imidazole-4-carboxamide <=> 5-[(5-phospho-1-deoxyribulos-1-ylamino)methylideneamino]-1-(5-phosphoribosyl)imidazole-4-carboxamide  (cytosol)
   Genes: WP_072968074.1

2. Imidazole-glycerol-3-phosphate synthase (IG3PS), EC 4.1.3.-
   L-Glutamine + 5-[(5-phospho-1-deoxyribulos-1-ylamino)methylideneamino]-1-(5-phosphoribosyl)imidazole-4-carboxamide => 5-Amino-1-(5-Phospho-D-ribosyl)imidazole-4-carboxamide + D-erythro-1-(Imidazol-4-yl)glycerol 3-phosphate + L-Glutamate + H+  (cytosol)
   Genes: WP_072968064.1 or (WP_072968064.1 and WP_072968076.1)

3. Imidazoleglycerol-phosphate dehydratase (IGPDH), EC 4.2.1.19
   D-erythro-1-(Imidazol-4-yl)glycerol 3-phosphate => H2O + 3-(Imidazol-4-yl)-2-oxopropyl phosphate  (cytosol)
   Genes: WP_072968078.1

4. Histidinol-phosphate transaminase (HSTPT), EC 2.6.1.9
   L-Glutamate + 3-(Imidazol-4-yl)-2-oxopropyl phosphate => 2-Oxoglutarate + L-Histidinol phosphate  (cytosol)
   Genes: WP_072968080.1

5. Histidinol-phosphatase (HISTP), EC 3.1.3.15
   H2O + L-Histidinol phosphate => L-Histidinol + Phosphate  (cytosol)

6. Histidinol dehydrogenase (HISTD), EC 1.1.1.23
   H2O + L-Histidinol + 2 Nicotinamide adenine dinucleotide => 3 H+ + L-Histidine + 2 Nicotinamide adenine dinucleotide - reduced  (cytosol)
   Genes: WP_072968082.1

7. Histidase r (HISDr), EC 4.3.1.3
   L-Histidine => Ammonium + Urocanate  (cytosol)
   Genes: WP_072969135.1

8. Urocanase (URCN), EC 4.2.1.49
   H2O + Urocanate => 4-Imidazolone-5-propanoate  (cytosol)
   Genes: WP_072967020.1

9. Imidazolonepropionase (IZPN), EC 3.5.2.7
   H2O + 4-Imidazolone-5-propanoate => H+ + N-Formimidoyl-L-glutamate  (cytosol)
   Genes: WP_072967024.1

10. Phosphoribosylpyrophosphate synthetase (PRPPS), EC 2.7.6.1
   ATP + Alpha-D-Ribose 5-phosphate <=> AMP + H+ + 5-Phospho-alpha-D-ribose 1-diphosphate  (cytosol)
   Genes: WP_072968619.1

11. ATP phosphoribosyltransferase (ATPPRT), EC 2.4.2.17
   ATP + 5-Phospho-alpha-D-ribose 1-diphosphate => Diphosphate + 1-(5-Phosphoribosyl)-ATP  (cytosol)
   Genes: WP_072968084.1

12. Phosphoribosyl-ATP pyrophosphatase (PRATPP), EC 3.6.1.31
   H2O + 1-(5-Phosphoribosyl)-ATP => H+ + Diphosphate + 1-(5-Phosphoribosyl)-AMP  (cytosol)
   Genes: WP_072968062.1

Genes: WP_072968084.1, WP_072969135.1, WP_072968082.1, WP_072968080.1, WP_072968064.1, WP_072968076.1, WP_072968078.1, WP_072967024.1, WP_072968062.1, WP_072968074.1, WP_072968619.1, WP_072967020.1